228230.4 (emmamglass/ProbioticsAndWomensHealth): Pyruvate metabolism
Organism: Mycolicibacterium canariasense
15 reactions and 58 genes.
The model file names no subsystems; reactions are grouped by the subsystem or pathway that their identifiers have in BiGG, VMH, KEGG or MetaCyc, so a group may be only a fragment of its pathway.
The model names genes by KEGG entries, such as mdx:BTO20_28585. These are probably homologs, not this organism's own genes.

1. L-Lactate Dehydrogenase (Ferricytochrome), EC 1.1.2.3
   2 Cytochrome c3+ + L-Lactate ⇌ 2 Cytochrome c2+ + Pyruvate + 2 H+  (cytosol)
   Genes: mdx:BTO20_28585 or mrh:MycrhN_3065

2. 'malic' enzyme, EC 1.1.1.38, 1.1.1.39
   L-Malate + NAD ⇌ NADH + CO2 + Pyruvate  (cytosol)
   Genes: myn:MyAD_20260 or saca:FFV09_15280 or cyi:CBM981_0512

3. NTP:pyruvate O2-phosphotransferase, EC 2.7.1.40
   NTP + Pyruvate ⇌ NDP + Phosphoenolpyruvate + H+  (cytosol)
   Genes: mgro:FZ046_18925 or mlp:MLM_2537 or mva:Mvan_0632

4. Phosphoenolpyruvate Carboxylase, EC 4.1.1.31
   H2O + CO2 + Phosphoenolpyruvate ⇌ Phosphate + Oxaloacetate + H+  (cytosol)
   Genes: mdx:BTO20_18515 or odi:ODI_R0641

5. (S)-Malate:(acceptor) oxidoreductase, EC 1.1.5.4
   FAD + L-Malate ⇌ Oxaloacetate + FADH2  (cytosol)
   Genes: mft:XA26_25230

6. D-Lactate Dehydrogenase, EC 1.1.1.28
   NAD + D-Lactate ⇌ NADH + Pyruvate + H+  (cytosol)
   Genes: psu:Psesu_0627

7. ATP:pyruvate, water phosphotransferase, EC 2.7.9.2
   H2O + ATP + Pyruvate → Phosphate + AMP + Phosphoenolpyruvate + 3 H+  (cytosol)
   Genes: scu:SCE1572_36555 or lmo:lmo0411 or mphl:MPHLCCUG_04339

8. Pyruvate:Ubiquinone Oxidoreductase, EC 1.2.5.1
   Ferricytochrome b1 + H2O + Pyruvate ⇌ Ferrocytochrome b1 + CO2 + Acetate + 2 H+  (cytosol)
   Genes: mjl:Mjls_4720 or nah:F5544_32900 or myn:MyAD_10365

9. ATP:acetate adenylyltransferase, EC 6.2.1.1
   ATP + Acetate → Acetyl adenylate + PPi  (cytosol)
   Genes: ali:AZOLI_p10191 or myn:MyAD_22565 or rch:RUM_09930 or mgi:Mflv_4983 or msv:Mesil_1587 or lok:Loa_02491 or hyb:Q5W_03760 or tts:Ththe16_1264 or mft:XA26_55160 or taq:TO73_1447

10. Acetyl Adenylate:Coa Acetyltransferase, EC 6.2.1.1
   CoA + Acetyl adenylate ⇌ AMP + Acetyl-CoA + H+  (cytosol)
   Genes: ali:AZOLI_p10191 or myn:MyAD_22565 or rch:RUM_09930 or mgi:Mflv_4983 or msv:Mesil_1587 or lok:Loa_02491 or hyb:Q5W_03760 or tts:Ththe16_1264 or mft:XA26_55160 or taq:TO73_1447

11. Malate Synthase, EC 2.3.3.9, 4.1.3.2
   H2O + Acetyl-CoA + Glyoxalate → CoA + H+ + L-Malate  (cytosol)
   Genes: myv:G155_16550

12. Glyoxalase Ii, EC 3.1.2.6
   (R)-S-Lactoylglutathione + H2O ⇌ D-Lactate + GSH + H+  (cytosol)
   Genes: bum:AXG89_34840 or mphl:MPHLCCUG_03012 or dru:Desru_3268 or labt:FIU93_13585 or aeq:AEQU_1523 or mrh:MycrhN_4148 or myn:MyAD_00015 or dar:Daro_1595 or scya:EJ357_02775 or nah:F5544_14890 or srn:A4G23_00261 or emn:M876_13615 or msp:Mspyr1_55590

13. (R)-S-Lactoylglutathione methylglyoxal-lyase (isomerizing), EC 4.4.1.5
   (R)-S-Lactoylglutathione ⇌ GSH + 2-Oxopropanal  (cytosol)
   Genes: mett:CIT01_09170 or spri:SPRI_6735 or hwa:HQ_1123A or bme:BMEI0164 or ssyi:EKG83_32570 or fse:DI487_02325 or pphr:APZ00_11275 or btk:BT9727_2965 or fha:CDV26_05810 or rch:RUM_06570 or now:GBF35_22645 or rta:Rta_21340 or lgo:JCM16774_0459 or mdx:BTO20_14665

14. Acylphosphatase, EC 3.6.1.7
   Acetylphosphate + H2O → Phosphate + Acetate + H+  (cytosol)
   Genes: mhib:MHIB_20870

15. (S)-Lactate:oxygen 2-oxidoreductase(decarboxylating), EC 1.13.12.4
   O2 + L-Lactate → H2O + CO2 + Acetate  (cytosol)
   Genes: mjd:JDM601_2615

Genes: mdx:BTO20_28585, mrh:MycrhN_3065, myn:MyAD_20260, saca:FFV09_15280, cyi:CBM981_0512, bum:AXG89_34840, mphl:MPHLCCUG_03012, dru:Desru_3268, labt:FIU93_13585, aeq:AEQU_1523, mrh:MycrhN_4148, myn:MyAD_00015, dar:Daro_1595, scya:EJ357_02775, nah:F5544_14890, srn:A4G23_00261, emn:M876_13615, msp:Mspyr1_55590, mhib:MHIB_20870, mett:CIT01_09170, spri:SPRI_6735, hwa:HQ_1123A, bme:BMEI0164, ssyi:EKG83_32570, fse:DI487_02325, pphr:APZ00_11275, btk:BT9727_2965, fha:CDV26_05810, rch:RUM_06570, now:GBF35_22645, rta:Rta_21340, lgo:JCM16774_0459, mdx:BTO20_14665, ali:AZOLI_p10191, myn:MyAD_22565, rch:RUM_09930, mgi:Mflv_4983, msv:Mesil_1587, lok:Loa_02491, hyb:Q5W_03760, tts:Ththe16_1264, mft:XA26_55160, taq:TO73_1447, mgro:FZ046_18925, mlp:MLM_2537, mva:Mvan_0632, psu:Psesu_0627, mdx:BTO20_18515, odi:ODI_R0641, myv:G155_16550, scu:SCE1572_36555, lmo:lmo0411, mphl:MPHLCCUG_04339, mjl:Mjls_4720, nah:F5544_32900, myn:MyAD_10365, mjd:JDM601_2615, mft:XA26_25230